Organism: Acetobacter nitrogenifigens DSM 23921 = NBRC 105050. Proteins placed by automatic annotation (unreviewed entries).

Sub-pathway: L-threonine from L-aspartate
Step 1 of 5: aspartate kinase (EC 2.7.2.4). Genes: ANI02nite_01600 (A0A511X5R0)
  L-aspartate + ATP = 4-phospho-L-aspartate + ADP [RHEA:23776]
Step 2 of 5: aspartate-semialdehyde dehydrogenase (EC 1.2.1.11). Genes: asd (ANI02nite_24990, A0A511XCL0)
  L-aspartate 4-semialdehyde + phosphate + NADP(+) = 4-phospho-L-aspartate + NADPH + H(+) [RHEA:24284]
Step 4 of 5: homoserine kinase (EC 2.7.1.39). Genes: thrB (ANI02nite_20610, A0A511XB28)
  L-homoserine + ATP = O-phospho-L-homoserine + ADP + H(+) [RHEA:13985]
Step 5 of 5: threonine synthase (EC 4.2.3.1). Genes: ANI02nite_02360 (A0A511X5Y2)
  O-phospho-L-homoserine + H2O = L-threonine + phosphate [RHEA:10840]

Not placed at a step:
Other members. Genes: ANI02nite_30980 (A0A511XE25)

Pathway: L-threonine biosynthesis (amino-acid biosynthesis) in Acetobacter nitrogenifigens DSM 23921 = NBRC 105050.
